Clusters of the STRING functional association network
Organism: Helianthus annuus

Receptor-like protein RLP12/44/30/35, and Leucine Rich repeat: A0A251S0N6, A0A251S5V1, A0A251SDF5, A0A251UVH7, A0A251V0R8
Nuclear-transcribed mRNA catabolic process, nonsense-mediated decay, and Acinus, RNA recognition motif: A0A251RMM8, A0A251S6M2, A0A251S9X5, MGN, A0A251SCZ3, A0A251SIW2, A0A251SJ42, A0A251SMT4, A0A251SR88, A0A251T6T9, A0A251TDP1, Y14, A0A251TSX1, A0A251TUW3, A0A251TV12, MGN-2, A0A251TXU0, A0A251U722, A0A251UB10, A0A251UDG1, A0A251UGR3, IF4A3, ATUPF3, A0A251UPV5, A0A251UUV4, SAP18, A0A251V4J3, A0A251V5C2, PYM, A0A251V5Q0, A0A251V7A8, A0A251V8M7, UPF1, A0A251VCJ6, A0A251VUE3
Mixed, incl. Negative regulation of secondary growth, and Receptor-like protein 23-like: A0A251S0T4, A0A251S7C1, A0A251SIK8, A0A251SWN4, A0A251T5D7, A0A251TBD4, A0A251THN2, A0A251TJW2, A0A251TLZ6, A0A251TVC0, A0A251U2V2, A0A251UFH9, A0A251VGN8, A0A251VJR4, A0A251VQH4
Mixed, incl. Exon-exon junction complex, and UPF3 domain: A0A251RMM8, A0A251S6M2, A0A251S9X5, MGN, A0A251SCZ3, A0A251SIW2, A0A251SMT4, A0A251SR88, A0A251T6T9, Y14, A0A251TSX1, A0A251TUW3, A0A251TV12, MGN-2, A0A251TXU0, A0A251U722, A0A251UB10, A0A251UDG1, A0A251UGR3, IF4A3, ATUPF3, SAP18, A0A251V5C2, PYM, A0A251V5Q0, A0A251V8M7, UPF1, A0A251VCJ6, A0A251VUE3
Mixed, incl. Receptor-like protein 23-like, and Malectin-like domain: A0A251S0T4, A0A251T5D7, A0A251TVC0, A0A251VGN8, A0A251VJR4
Exon-exon junction complex, and UPF3 domain: A0A251RMM8, MGN, A0A251SMT4, A0A251SR88, A0A251T6T9, Y14, A0A251TSX1, A0A251TV12, MGN-2, A0A251TXU0, A0A251UDG1, IF4A3, ATUPF3, PYM, A0A251V5Q0, A0A251V8M7, UPF1, A0A251VCJ6, A0A251VUE3
Mixed, incl. Receptor-like protein RLP12/44/30/35, and Leucine rich repeat 4: A0A251S7C1, A0A251THN2, A0A251TJW2, A0A251TLZ6, A0A251VQH4
Exon-exon junction complex, and UPF3 domain: A0A251RMM8, MGN, A0A251SMT4, A0A251SR88, Y14, A0A251TV12, MGN-2, A0A251UDG1, IF4A3, ATUPF3, PYM, A0A251V5Q0, UPF1, A0A251VUE3
Mixed, incl. Ancient conserved domain protein family, and Malectin-like domain: A0A251SC48, A0A251SIU8, GONST4, A0A251TQU5, A0A251TZJ4, A0A251U6T8, A0A251U7D7, A0A251UEX7, A0A251UPL1, A0A251UQD1, A0A251VQ26
Mixed, incl. Ancient conserved domain protein family, and Leucine Rich repeats (2 copies): A0A251SIU8, A0A251TQU5, A0A251TZJ4, A0A251UEX7, A0A251VQ26
RNA-binding motif protein 8, and Mago nashi protein: A0A251RMM8, MGN, Y14, IF4A3, A0A251VUE3
Casparian strip membrane protein, and Neprosin: CSPLA, A0A251SPL6, CSPLA-2, A0A251TZ85, A0A251VQJ9
Serine hydrolase FSH, and Uncharacterised conserved protein UCP015417, vWA: A0A251S582, A0A251SXD8, A0A251TFX0, A0A251TP81, A0A251TSA0, A0A251UHE5, A0A251UKH1, A0A251URH1, A0A251URI6, A0A251VFW7, A0A251VGX2
ProlycopenC2 and GRAM domain-containing protein At1g03370/At5g50170-like, and Serine hydrolase FSH: A0A251TFX0, A0A251TSA0, A0A251URH1, A0A251URI6, A0A251VFW7, A0A251VGX2
Mostly uncharacterized, incl. Dullard phosphatase domain, eukaryotic, and Primary meristem tissue development: A0A1Y3BWV1, A0A251RVC5, A0A251SAP1, A0A251SEK3, A0A251T325, A0A251T794, CHAT, A0A251TCY2, A0A251TD59, A0A251TDB9, A0A251TDC3, A0A251TDD1, A0A251TE38, A0A251TEI5, A0A251TEJ1, ALE2, A0A251TTB7, A0A251TY26, CTL2A, A0A251U143, A0A251UM64, A0A251UPR6, A0A251UPU5, A0A251V344, A0A251VKC4, A0A251VPN4, HLTT, A0A251VRP4
Mixed, incl. Dullard phosphatase domain, eukaryotic, and Primary meristem tissue development: A0A251SAP1, A0A251SEK3, A0A251T325, A0A251T794, A0A251TCY2, A0A251TD59, A0A251TDB9, A0A251TDD1, A0A251TEI5, ALE2, A0A251TTB7, A0A251TY26, CTL2A, A0A251U143, A0A251UM64, A0A251UPR6, A0A251UPU5, A0A251V344, A0A251VKC4, A0A251VPN4
Mixed, incl. Dullard phosphatase domain, eukaryotic, and Primary meristem tissue development: A0A251SAP1, A0A251SEK3, A0A251T325, A0A251T794, ALE2, A0A251TTB7, A0A251TY26, CTL2A, A0A251U143, A0A251UM64, A0A251UPR6, A0A251UPU5, A0A251V344, A0A251VKC4, A0A251VPN4
Dullard phosphatase domain, eukaryotic, and Primary meristem tissue development: A0A251T325, ALE2, A0A251TTB7, CTL2A, A0A251VKC4
Mixed, incl. Leucine Rich Repeat: A0A251SAP1, A0A251T794, A0A251U143, A0A251UPR6, A0A251V344
Transferase family: A0A251RVC5, CHAT, A0A251TDC3, A0A251TEJ1, HLTT
Mixed, incl. LysM domain superfamily, and Jacalin-like lectin domain, plant: A0A251RPS9, LECA, A0A251RZQ6, AtRLP4, A0A251SM78, A0A251SMI4, A0A251SN36, A0A251SR63, A0A251SRS5, A0A251ST26, A0A251TGR6, A0A251TNW7, A0A251U0B7, A0A251U0C6, A0A251U173, A0A251U1Y7, A0A251U3E9, A0A251U3I7, A0A251UAR1, A0A251UEB2, A0A251UEU5, A0A251UF28, A0A251UFJ3, A0A251UIP1, A0A251UXR4, A0A251V2Y8, A0A251VDJ5, A0A251VJP3
Mixed, incl. Jacalin-like lectin domain, plant, and LysM domain: LECA, A0A251RZQ6, AtRLP4, A0A251SM78, A0A251SR63, A0A251SRS5, A0A251TGR6, A0A251TNW7, A0A251U0B7, A0A251U0C6, A0A251U173, A0A251U1Y7, A0A251U3E9, A0A251U3I7, A0A251UIP1, A0A251UXR4, A0A251V2Y8, A0A251VJP3
Mixed, incl. LysM domain, and Jacalin-like lectin domain, plant: AtRLP4, A0A251SM78, A0A251SR63, A0A251SRS5, A0A251TGR6, A0A251TNW7, A0A251U0B7, A0A251U173, A0A251U3E9, A0A251UIP1, A0A251UXR4, A0A251V2Y8, A0A251VJP3
Mixed, incl. LysM domain, and Jacalin-like lectin domain, plant: AtRLP4, A0A251SRS5, A0A251U173, A0A251U3E9, A0A251UIP1, A0A251V2Y8, A0A251VJP3
Smg-4/UPF3 family, and Up-frameshift suppressor 2: A0A251SMT4, A0A251TV12, A0A251UDG1, A0A251V5Q0, UPF1
LysM domain superfamily, and TraB/PryY-like: A0A251RPS9, A0A251SMI4, A0A251SN36, A0A251ST26, A0A251UAR1, A0A251UEB2, A0A251UEU5, A0A251UF28, A0A251UFJ3, A0A251VDJ5
Mixed, incl. Peptidoglycan binding, and LysM domain: A0A251RPS9, A0A251SMI4, A0A251UAR1, A0A251UEB2, A0A251UFJ3
Mixed, incl. Myosin-binding protein, and Protein of unknown function DUF936, plant: A0A251RMA2, A0A251RR81, A0A251RUK0, A0A251RWC0, A0A251RZ75, A0A251RZ83, A0A251S1M2, A0A251SDK6, A0A251SHB4, A0A251SHY2, A0A251SLE5, A0A251SNI0, A0A251STS5, A0A251T9M1, A0A251TGH5, A0A251THP9, A0A251TM71, A0A251TN21, A0A251TZ32, A0A251TZV5, A0A251U1S0, A0A251U2X3, A0A251UGU2, A0A251UJL7, A0A251UMY8, A0A251V0I4, A0A251V5X3, A0A251V6C8, A0A251VFP5, A0A251VSE4
Mixed, incl. Protein of unknown function DUF936, plant, and Tetratricopeptide repeat protein POLLENLESS 3/SULFUR DEFICIENCY-INDUCED 1: A0A251RMA2, A0A251RR81, A0A251RUK0, A0A251RWC0, A0A251RZ75, A0A251RZ83, A0A251S1M2, A0A251SDK6, A0A251SHB4, A0A251SHY2, A0A251SLE5, A0A251SNI0, A0A251STS5, A0A251T9M1, A0A251TGH5, A0A251THP9, A0A251TM71, A0A251TN21, A0A251TZ32, A0A251U1S0, A0A251U2X3, A0A251UGU2, A0A251UJL7, A0A251UMY8, A0A251V5X3
Mixed, incl. Protein of unknown function DUF936, plant, and PIN domain: A0A251RMA2, A0A251RR81, A0A251RUK0, A0A251RWC0, A0A251RZ75, A0A251SDK6, A0A251SHY2, A0A251STS5, A0A251T9M1, A0A251TGH5, A0A251TN21, A0A251TZ32, A0A251U1S0, A0A251U2X3, A0A251UMY8, A0A251V5X3
Mixed, incl. PIN domain, and Tetratricopeptide repeat: A0A251SDK6, A0A251SHY2, A0A251TN21, A0A251U1S0, A0A251UMY8
Mixed, incl. CLASP N-terminal domain, and Myosin XI tail binding: A0A251RMA2, A0A251RR81, A0A251RZ75, A0A251STS5, A0A251T9M1, A0A251TGH5, A0A251TZ32, A0A251V5X3
Mixed, incl. Tetratricopeptide repeat protein POLLENLESS 3/SULFUR DEFICIENCY-INDUCED 1, and Sensory Perception: A0A251RZ83, A0A251S1M2, A0A251SLE5, A0A251THP9, A0A251UGU2
Serine carboxypeptidase: A0A251RXA5, scpl36, A0A251S218, scpl16, A0A251S7P9, A0A251S824, SCPL13, A0A251SD06, A0A251SD15, SCPL9, A0A251SRQ3, A0A251SV57, A0A251SWB8, A0A251SWS6, A0A251T7J0, A0A251TC47, A0A251TJK8, A0A251TJZ6, A0A251TLQ9, A0A251TLR1, A0A251TNP1, A0A251TUB5, A0A251TXH0, A0A251TYF4, A0A251U3H6, A0A251UD77, A0A251UKJ2, A0A251UUT3, A0A251V3R1, A0A251V5A6, A0A251V657, A0A251V687, A0A251V6A6, A0A251V6B4, A0A251V6D0, A0A251V6E7, A0A251V6U2, A0A251V750, A0A251V787, A0A251V7P2, SCP18, A0A251V958, CBP23, A0A251VLL1, A0A251VLX9, scpl40, A0A251VPM8, A0A251VQM6
Serine carboxypeptidase: A0A251RXA5, scpl36, A0A251S218, scpl16, A0A251S7P9, A0A251S824, SCPL13, A0A251SD06, A0A251SRQ3, A0A251SV57, A0A251SWB8, A0A251SWS6, A0A251T7J0, A0A251TC47, A0A251TJK8, A0A251TJZ6, A0A251TLQ9, A0A251TLR1, A0A251TNP1, A0A251TXH0, A0A251TYF4, A0A251U3H6, A0A251UD77, A0A251UKJ2, A0A251V3R1, A0A251V5A6, A0A251V657, A0A251V687, A0A251V6A6, A0A251V6D0, A0A251V6E7, A0A251V6U2, A0A251V750, A0A251V7P2, SCP18, A0A251V958, CBP23, A0A251VLL1, A0A251VLX9, scpl40, A0A251VPM8, A0A251VQM6
Serine carboxypeptidase: A0A251RXA5, scpl36, scpl16, A0A251S824, SCPL13, A0A251SD06, A0A251SRQ3, A0A251SV57, A0A251SWB8, A0A251SWS6, A0A251T7J0, A0A251TJK8, A0A251TJZ6, A0A251TLQ9, A0A251TLR1, A0A251TNP1, A0A251TXH0, A0A251TYF4, A0A251UD77, A0A251UKJ2, A0A251V3R1, A0A251V6A6, A0A251V6U2, A0A251V958, CBP23, A0A251VLL1, A0A251VLX9, scpl40, A0A251VQM6
Serine carboxypeptidase: A0A251RXA5, scpl36, A0A251S824, A0A251SD06, A0A251SRQ3, A0A251SV57, A0A251SWS6, A0A251TJK8, A0A251TJZ6, A0A251TLQ9, A0A251TLR1, A0A251TNP1, A0A251TYF4, A0A251UD77, A0A251UKJ2, A0A251V3R1, A0A251V6A6, A0A251V6U2, A0A251V958, CBP23, A0A251VLL1, A0A251VLX9, A0A251VQM6
Serine carboxypeptidase: A0A251RXA5, scpl36, A0A251SD06, A0A251SV57, A0A251SWS6, A0A251TJK8, A0A251TJZ6, A0A251TLR1, A0A251TNP1, A0A251TYF4, A0A251UD77, A0A251UKJ2, A0A251V3R1, A0A251V6U2, A0A251V958, CBP23, A0A251VLX9
Serine carboxypeptidase: A0A251RXA5, A0A251SD06, A0A251SWS6, A0A251TJK8, A0A251TYF4, A0A251UD77, A0A251UKJ2, A0A251V3R1, A0A251V6U2, A0A251V958, A0A251VLX9
Serine carboxypeptidase: A0A251SD06, A0A251TJK8, A0A251TYF4, A0A251UD77, A0A251UKJ2, A0A251V3R1
